Pantothenate and CoA biosynthesis in Flavobacterium sp. S1
Subsystem of Flavobacterium_sp_S1_bc01_testmultiplegenomes (TheMEMOLab/SalmonMicrobialGenomeAtlas_SMGA), a genome-scale metabolic model of Flavobacterium sp. S1. It holds 14 reactions and 9 genes.
The model file names no subsystems; reactions are grouped by the subsystem or pathway that their identifiers have in BiGG, VMH, KEGG or MetaCyc, so a group may be only a fragment of its pathway.

reaction | equation | compartment | EC | gene rule | PMID
Pantoate NADP plus 2 oxidoreductase | NADP+ + pant_R ⇌ H+ + NADPH + 2-Dehydropantoate | cytosol | 1.1.1.169 | Flavobacterium_sp._S1_bc01__testmultiplegenomes.RAST.CDS.3346 | -
5 10 Methylenetetrahydrofolate 3 methyl 2 oxobutanoate hydroxymethyltransferase | H2O + 5,10-Methylenetetrahydrofolate + 3-Methyl-2-oxobutanoate ⇌ 5,6,7,8-Tetrahydrofolate + 2-Dehydropantoate | cytosol | 2.1.2.11 | Flavobacterium_sp._S1_bc01__testmultiplegenomes.RAST.CDS.2978 | -
ATP pantothenate 4 phosphotransferase | ATP + Pantetheine → H+ + ADP + Pantetheine 4'-phosphate | cytosol | 2.7.1.33, 2.7.1.34 | Flavobacterium_sp._S1_bc01__testmultiplegenomes.RAST.CDS.1078 | -
ATP pantetheine 4 phosphate adenylyltransferase | ATP + Pantetheine 4'-phosphate → Diphosphate + Dephospho-CoA | cytosol | 2.7.7.3 | Flavobacterium_sp._S1_bc01__testmultiplegenomes.RAST.CDS.29 | -
ATP dephospho CoA 3 phosphotransferase | ATP + Dephospho-CoA → H+ + ADP + CoA | cytosol | 2.7.1.24 | Flavobacterium_sp._S1_bc01__testmultiplegenomes.RAST.CDS.2770 | -
2 3 Dihydroxy 3 methylbutanoate NADP plus oxidoreductase isomerizing | H+ + NADPH + alac_S ⇌ NADP+ + (R)-2,3-Dihydroxy-3-methylbutanoate | cytosol | 1.1.1.86 | Flavobacterium_sp._S1_bc01__testmultiplegenomes.RAST.CDS.3353 | -
2 3 Dihydroxy 3 methylbutanoate hydro lyase | (R)-2,3-Dihydroxy-3-methylbutanoate → H2O + 3-Methyl-2-oxobutanoate | cytosol | 4.2.1.9 | Flavobacterium_sp._S1_bc01__testmultiplegenomes.RAST.CDS.3350 | -
ATP pantothenate 4 phosphotransferase | ATP + N-[(R)-pantothenoyl]-L-cysteinate → H+ + ADP + N-((R)-4-Phosphopantothenoyl)-L-cysteine | cytosol | 2.7.1.33 | Flavobacterium_sp._S1_bc01__testmultiplegenomes.RAST.CDS.1078 | -
N R 4 Phosphopantothenoyl L cysteine carboxy lyase | H+ + N-((R)-4-Phosphopantothenoyl)-L-cysteine → CO2 + Pantetheine 4'-phosphate | cytosol | 4.1.1.36 | Flavobacterium_sp._S1_bc01__testmultiplegenomes.RAST.CDS.2763 | -
ATP pantothenate 4 phosphotransferase | ATP + pnto_R → H+ + ADP + D-4'-Phosphopantothenate | cytosol | 2.7.1.33 | Flavobacterium_sp._S1_bc01__testmultiplegenomes.RAST.CDS.1078 | -
4 Phosphopantothenate L cysteine ligase | CTP + L-Cysteine + D-4'-Phosphopantothenate → 2 H+ + Diphosphate + CMP + N-((R)-4-Phosphopantothenoyl)-L-cysteine | cytosol | 6.3.2.5 | Flavobacterium_sp._S1_bc01__testmultiplegenomes.RAST.CDS.2763 | -
4 Phosphopantothenate L cysteine ligase | ATP + L-Cysteine + D-4'-Phosphopantothenate → 2 H+ + Diphosphate + AMP + N-((R)-4-Phosphopantothenoyl)-L-cysteine | cytosol | 6.3.2.5, 6.3.2.51 | Flavobacterium_sp._S1_bc01__testmultiplegenomes.RAST.CDS.2763 | -
Acyl carrier protein 4 pantetheine phosphohydrolase | H2O + ACP → 2 H+ + Pantetheine 4'-phosphate + Apoprotein | cytosol | 3.1.4.14 | Flavobacterium_sp._S1_bc01__testmultiplegenomes.RAST.CDS.3251 | -
CoA apo acyl carrier protein pantetheinephosphotransferase | CoA + Apoprotein → Adenosine 3',5'-bisphosphate + ACP | cytosol | 2.7.8.-, 2.7.8.7 | unknown gene | -